A KEGG organism pathway
Organism: Pendulispora brunnea (Prokaryotes > Bacteria > Myxococcota > Pendulispora)
Genes are placed on KEGG's reference pathway by orthology. The organism may not use every step.
Only part of this genome's gene assignments is listed here.

[Genes]
LZC95_00550: family 20 glycosylhydrolase [K12373; EC 3.2.1.52]
LZC95_11530: carbohydate-binding domain-containing protein [K12373; EC 3.2.1.52]
LZC95_38595: family 20 glycosylhydrolase [K12373; EC 3.2.1.52]

The pathway described above: Lysosome - Pendulispora brunnea
KEGG pathway pbru04142
Class: Cellular Processes > Transport and catabolism
